Pathway: Secondary bile acid biosynthesis - Leisingera methylohalidivorans
KEGG pathway lmd00121
Organism: Leisingera methylohalidivorans (Prokaryotes > Bacteria > Alphaproteobacteria > Leisingera)
Projected from a reference pathway through KEGG orthologs, so not all of it need apply to this organism.
Only part of this genome's gene assignments is listed here.
Class: Metabolism > Lipid metabolism

[Genes]
- METH_02790: oxidoreductase [K00076; EC 1.1.1.159]
